Pyridoxine 5'-phosphate biosynthesis in Streptomyces gilvosporeus

Class: Cofactor biosynthesis. Proteins placed by automatic annotation (unreviewed entries).

Sub-pathway: pyridoxine 5'-phosphate from D-erythrose 4-phosphate
Step 3 of 5: phosphoserine transaminase (EC 2.6.1.52). Genes: serC (B1H19_24740, A0A1V0TVS4)
  4-(phosphooxy)-L-threonine + 2-oxoglutarate = (R)-3-hydroxy-2-oxo-4-phosphooxybutanoate + L-glutamate [RHEA:16573]
  O-phospho-L-serine + 2-oxoglutarate = 3-phosphooxypyruvate + L-glutamate [RHEA:14329]
